Prephenate biosynthesis in Aspergillus ochraceoroseus

Class: Metabolic intermediate biosynthesis. Proteins placed by automatic annotation (unreviewed entries).

Sub-pathway: prephenate from chorismate
Step 1 of 1: chorismate mutase (EC 5.4.99.5). Genes: AOCH_004315 (A0A0F8X7U7)
  chorismate = prephenate [RHEA:13897]
